L-methionine biosynthesis via de novo pathway in Tolypocladium ophioglossoides CBS 100239

Class: Amino-acid biosynthesis. Proteins placed by automatic annotation (unreviewed entries).

Sub-pathway: L-homoserine from L-aspartate
Step 3 of 3: homoserine dehydrogenase (EC 1.1.1.3). Genes: TOPH_08938 (A0A0L0MX54)
  L-homoserine + NADP(+) = L-aspartate 4-semialdehyde + NADPH + H(+) [RHEA:15761]

Not placed at a step:
Other members. Genes: TOPH_01262 (A0A0L0NJZ2)
